D-galactose detoxification

Organism: Saccharum spontaneum
Source: WildsugarcaneCyc enzyme list, placed on PMN pathways by enzyme name (computationally predicted pathway/genome database)

Steps:
1. α-D-galactopyranose + ATP => H+ + α-D-galactose 1-phosphate + ADP (EC 2.7.1.6; GALACTOKIN-RXN)
   enzyme: galactokinase, encoded by SSPON.01G0031750-1A, SSPON.01G0031750-3D, SSPON.01G0031750-2B
2. H+ + α-D-galactose 1-phosphate + UTP => UDP-α-D-galactose + diphosphate (EC 2.7.7.10, 2.7.7.64; UTPHEXPURIDYLYLTRANS-RXN)
   enzyme: UDP-galactose pyrophosphorylase, encoded by SSPON.02G0023780-1A, SSPON.02G0023780-2B, SSPON.08G0002150-1A, SSPON.08G0002150-2B, SSPON.08G0002150-3C, SSPON.02G0023780-3C
3. UDP-α-D-galactose <=> UDP-α-D-glucose (EC 5.1.3.2; UDPGLUCEPIM-RXN)
   enzyme: UDP-glucose 4-epimerase, encoded by SSPON.01G0009790-4D, SSPON.01G0031750-1A, SSPON.02G0009750-1A, SSPON.01G0009790-2B, SSPON.02G0016510-1A, SSPON.01G0031750-2B, SSPON.02G0009750-2B, SSPON.02G0016510-2B, SSPON.01G0009790-3C, SSPON.03G0017210-3C, SSPON.06G0022140-1B, SSPON.02G0009750-3C, SSPON.06G0022140-2C, SSPON.02G0016510-3C, SSPON.06G0022140-1T, SSPON.06G0022140-3D, SSPON.01G0009790-1A, SSPON.02G0055460-1D, SSPON.02G0016510-4D

Genes (26): SSPON.01G0031750-1A, SSPON.01G0031750-3D, SSPON.01G0031750-2B, SSPON.02G0023780-1A, SSPON.02G0023780-2B, SSPON.08G0002150-1A, SSPON.08G0002150-2B, SSPON.08G0002150-3C, SSPON.02G0023780-3C, SSPON.01G0009790-4D, SSPON.02G0009750-1A, SSPON.01G0009790-2B, SSPON.02G0016510-1A, SSPON.02G0009750-2B, SSPON.02G0016510-2B, SSPON.01G0009790-3C, SSPON.03G0017210-3C, SSPON.06G0022140-1B, SSPON.02G0009750-3C, SSPON.06G0022140-2C, SSPON.02G0016510-3C, SSPON.06G0022140-1T, SSPON.06G0022140-3D, SSPON.01G0009790-1A, SSPON.02G0055460-1D, SSPON.02G0016510-4D

Identifier: PWY-3821
Synonyms: UDP-D-galatose biosynthesis (from D-galactose)
Pathway class: Detoxification
Linked pathways: UDP-α-D-glucose -> UDP-α-D-xylose biosynthesis -> sucrose biosynthesis I (from photosynthesis)
Evidence in the reference record: computational

Summary (from the reference record of this pathway):
Even at low concentrations, free galactose and its derivatives are toxic to plants. This has been shown to be due to the inhibition of incorporation of glucose into cellulose, which in turns results in an inhibition of elongation of growth. However the molecular basis galactose toxicity is unclear. Feeding inhibitory concentrations of external galactose to intact roots is linked to an increase in galactose-1-phosphate but a decrease of UDP-galactose. It was shown that galactose-1-phosphate can act as a competitive inhibitor of UTP:glucose-1-phosphate uridyl transferase thereby inhibiting the formation of UDP-glucose, a precursor of cellulose biosynthesis (note that it was subsequently argued that the concentration of galactose-1-phosphate used in the experiment is unlikely to be physiological [PMID 9225860]. Other studies using galactose-resistant cell lines offered UDP-galactose as the main toxic metabolite (resistant lines were characterized by increased levels of UDP-galactose-4-epimerase). Irrespective of the exact mode of toxicity, plants must exercise a tight control over the levels of free galactose and its phosphorylated derivatives. Although galactose degradation is often understood to occur via the transfer of the UDP moiety of UDP-glucose to galactose-1-phosphate to form UDP-galactose (Leloir pathway, see galactose degradation I (Leloir pathway)), the degradation of galactose has also been shown in plants to occur via the conversion of galactose-1-phosphate to UDP-galactose by an uridyltransferase using UTP as uridine diphosphate source. The uridylation of galactose-1-phosphate is followed by the epimerization of UDP-galactose into UDP-glucose which is thought to play a central role as 'branch point' metabolite (formation of glucose-1-phosphate for energy needs, synthesis of transportable sucrose, or cell-wall synthesis in developing seedlings).
